A KEGG organism pathway
Organism: Methanofollis aquaemaris (Prokaryotes > Archaea > Methanobacteriota > Methanofollis)
Projected from a reference pathway through KEGG orthologs, so not all of it need apply to this organism.

Reaction sequence 1 (genes listed for only part of it):
(1) 3-Methyl-2-oxobutanoic acid => 2-Dehydropantoate. Reaction R01226. No gene is listed for this step.
(2) 2-Dehydropantoate <=> (R)-Pantoate. (R)-Pantoate + NADP+ <=> 2-Dehydropantoate + NADPH + H+ (R02472, EC 1.1.1.169). Catalysed by 2-dehydropantoate 2-reductase: RJ40_11390, RJ40_02700.
(3) (R)-Pantoate => (R)-4-Phosphopantoate. ATP + (R)-Pantoate <=> ADP + (R)-4-Phosphopantoate (R09378, EC 2.7.1.169). Catalysed by pantoate kinase: RJ40_04000.
(4) (R)-4-Phosphopantoate => D-4'-Phosphopantothenate. ATP + (R)-4-Phosphopantoate + beta-Alanine <=> AMP + Diphosphate + D-4'-Phosphopantothenate (R09379, EC 6.3.2.36). Catalysed by 4-phosphopantoate---beta-alanine ligase: RJ40_03995.
(5) D-4'-Phosphopantothenate => (R)-4'-Phosphopantothenoyl-L-cysteine. CTP + D-4'-Phosphopantothenate + L-Cysteine <=> CMP + Diphosphate + (R)-4'-Phosphopantothenoyl-L-cysteine (R04231, EC 6.3.2.5). Catalysed by phosphopantothenoylcysteine decarboxylase / phosphopantothenate---cysteine ligase: coaBC (RJ40_04005).
(6) (R)-4'-Phosphopantothenoyl-L-cysteine => Pantetheine 4'-phosphate. (R)-4'-Phosphopantothenoyl-L-cysteine <=> Pantetheine 4'-phosphate + CO2 (R03269, EC 4.1.1.36). Catalysed by phosphopantothenoylcysteine decarboxylase / phosphopantothenate---cysteine ligase: coaBC.
(7) Pantetheine 4'-phosphate <=> Dephospho-CoA. ATP + Pantetheine 4'-phosphate <=> Diphosphate + Dephospho-CoA (R03035, EC 2.7.7.3). Catalysed by pantetheine-phosphate adenylyltransferase: RJ40_10055.
(8) Dephospho-CoA => CoA. GTP + Dephospho-CoA <=> GDP + CoA (R12608, EC 2.7.1.237). Catalysed by GTP-dependent dephospho-CoA kinase: RJ40_07105.

Further reactions:
* L-Valine <=> 3-Methyl-2-oxobutanoic acid. L-Valine + 2-Oxoglutarate <=> 3-Methyl-2-oxobutanoic acid + L-Glutamate (R01214, EC 2.6.1.42). Catalysed by branched-chain amino acid aminotransferase: ilvE (RJ40_03885).
* L-Aspartate => beta-Alanine. L-Aspartate <=> beta-Alanine + CO2 (R00489, EC 4.1.1.11). Catalysed by tyrosine decarboxylase / aspartate 1-decarboxylase: mfnA (RJ40_09395).
* Pyruvate => (S)-2-Acetolactate. (S)-2-Acetolactate + CO2 <=> 2 Pyruvate (R00226, EC 2.2.1.6). Catalysed by acetolactate synthase I/II/III large subunit: ilvB (RJ40_12690); acetolactate synthase I/III small subunit: ilvN (RJ40_12685).
* (S)-2-Acetolactate => (R)-2,3-Dihydroxy-3-methylbutanoate. (R)-2,3-Dihydroxy-3-methylbutanoate + NADP+ <=> (S)-2-Acetolactate + NADPH + H+ (R04439, EC 1.1.1.86). Catalysed by ketol-acid reductoisomerase: ilvC (RJ40_08155).
* (R)-2,3-Dihydroxy-3-methylbutanoate => 3-Methyl-2-oxobutanoic acid. (R)-2,3-Dihydroxy-3-methylbutanoate <=> 3-Methyl-2-oxobutanoic acid + H2O (R04441, EC 4.2.1.9). Catalysed by dihydroxy-acid dehydratase: ilvD (RJ40_00055).

This pathway is Pantothenate and CoA biosynthesis - Methanofollis aquaemaris.
KEGG pathway maqe00770
Class: Metabolism > Metabolism of cofactors and vitamins

Modules complete in this genome:
* Valine/isoleucine biosynthesis, pyruvate => valine / 2-oxobutanoate => isoleucine (M00019)
